Organism: Aspergillus fischeri NRRL 181. Proteins placed by automatic annotation (unreviewed entries).

Other members. Genes: NFIA_061880 (A1D5N3), NFIA_001010 (A1DJ68), NFIA_055240 (A1DN04), NFIA_057510 (A1DNN0), NFIA_059570 (A1DP82)

Pathway: xylan degradation (glycan degradation) in Aspergillus fischeri NRRL 181.
